A KEGG organism pathway
Organism: Vitreoscilla sp. C1 (Prokaryotes > Bacteria > Betaproteobacteria > Vitreoscilla)
Genes are placed on KEGG's reference pathway by orthology. The organism may not use every step.

Reaction sequence 1
(1) D-Fructose 6-phosphate => D-Glucosamine 6-phosphate. L-Glutamine + D-Fructose 6-phosphate <=> L-Glutamate + D-Glucosamine 6-phosphate (R00768, EC 2.6.1.16). Catalysed by glutamine---fructose-6-phosphate transaminase (isomerizing): ADP71_00560.
(2) D-Glucosamine 6-phosphate <=> alpha-D-Glucosamine 1-phosphate. alpha-D-Glucosamine 1-phosphate <=> D-Glucosamine 6-phosphate (R02060, EC 5.4.2.10). Catalysed by phosphoglucosamine mutase: ADP71_21170.
(3) alpha-D-Glucosamine 1-phosphate => N-Acetyl-alpha-D-glucosamine 1-phosphate. Acetyl-CoA + alpha-D-Glucosamine 1-phosphate <=> CoA + N-Acetyl-alpha-D-glucosamine 1-phosphate (R05332, EC 2.3.1.157). Catalysed by bifunctional UDP-N-acetylglucosamine pyrophosphorylase / glucosamine-1-phosphate N-acetyltransferase: ADP71_00570.
(4) N-Acetyl-alpha-D-glucosamine 1-phosphate => UDP-N-acetyl-alpha-D-glucosamine. UTP + N-Acetyl-alpha-D-glucosamine 1-phosphate <=> Diphosphate + UDP-N-acetyl-alpha-D-glucosamine (R00416, EC 2.7.7.23). Catalysed by bifunctional UDP-N-acetylglucosamine pyrophosphorylase / glucosamine-1-phosphate N-acetyltransferase: ADP71_00570.
(5) UDP-N-acetyl-alpha-D-glucosamine => UDP-N-acetyl-3-(1-carboxyvinyl)-D-glucosamine. Phosphoenolpyruvate + UDP-N-acetyl-alpha-D-glucosamine <=> UDP-N-acetyl-3-(1-carboxyvinyl)-D-glucosamine + Orthophosphate (R00660, EC 2.5.1.7). Catalysed by UDP-N-acetylglucosamine 1-carboxyvinyltransferase: ADP71_29200.
(6) UDP-N-acetyl-3-(1-carboxyvinyl)-D-glucosamine => UDP-N-acetylmuramate. UDP-N-acetylmuramate + NAD+ <=> UDP-N-acetyl-3-(1-carboxyvinyl)-D-glucosamine + NADH + H+ (R03191, EC 1.3.1.98). Catalysed by UDP-N-acetylmuramate dehydrogenase: ADP71_07680. Alternatively: UDP-N-acetylmuramate + NADP+ <=> UDP-N-acetyl-3-(1-carboxyvinyl)-D-glucosamine + NADPH + H+ (R03192, EC 1.3.1.98). Catalysed by UDP-N-acetylmuramate dehydrogenase: ADP71_07680.

Reaction sequence 2
(1) 1,6-Anhydro-N-acetyl-beta-muramate => N-Acetylmuramic acid 6-phosphate. ATP + 1,6-Anhydro-N-acetyl-beta-muramate + H2O <=> ADP + N-Acetylmuramic acid 6-phosphate (R12755, EC 2.7.1.170). Catalysed by anhydro-N-acetylmuramic acid kinase: ADP71_28730.
(2) N-Acetylmuramic acid 6-phosphate => N-Acetylmuramate. N-Acetylmuramic acid 6-phosphate + H2O <=> N-Acetylmuramate + Orthophosphate (R11785, EC 3.1.3.105). Catalysed by N-acetyl-D-muramate 6-phosphate phosphatase: ADP71_13600.
(3) N-Acetylmuramate => N-Acetylmuramic acid alpha-1-phosphate. N-Acetylmuramate + ATP <=> N-Acetylmuramic acid alpha-1-phosphate + ADP (R11024, EC 2.7.1.221). Catalysed by N-acetylmuramate 1-kinase: ADP71_29150.
(4) N-Acetylmuramic acid alpha-1-phosphate => UDP-N-acetylmuramate. N-Acetylmuramic acid alpha-1-phosphate + UTP <=> UDP-N-acetylmuramate + Diphosphate (R11025, EC 2.7.7.99). Catalysed by N-acetyl-alpha-D-muramate 1-phosphate uridylyltransferase: ADP71_29570.

Reaction sequence 3 (genes listed for only part of it)
(1) alpha-D-Glucose => alpha-D-Glucose 6-phosphate. Reaction R01786 or R02189. No gene is listed for this step.
(2) alpha-D-Glucose 6-phosphate <=> D-Glucose 1-phosphate. D-Glucose 1-phosphate <=> alpha-D-Glucose 6-phosphate (R00959, EC 5.4.2.2). Catalysed by phosphomannomutase / phosphoglucomutase: ADP71_07940.
(3) D-Glucose 1-phosphate <=> UDP-glucose. UTP + D-Glucose 1-phosphate <=> Diphosphate + UDP-glucose (R00289, EC 2.7.7.9). Catalysed by UTP--glucose-1-phosphate uridylyltransferase: ADP71_28280.

Further reactions
* D-Mannose 6-phosphate <=> D-Mannose 1-phosphate (R01818, EC 5.4.2.8). Catalysed by phosphomannomutase / phosphoglucomutase: ADP71_07940.
* UDP-glucose <=> UDP-alpha-D-galactose (R00291, EC 5.1.3.2). Catalysed by UDP-glucose 4-epimerase: ADP71_03540.
* N-Acetyl-D-glucosamine => N-Acetyl-alpha-D-glucosamine 1-phosphate. N-Acetyl-D-glucosamine + ATP <=> N-Acetyl-alpha-D-glucosamine 1-phosphate + ADP (R08968, EC 2.7.1.162, 2.7.1.-). Catalysed by N-acetylmuramate 1-kinase: ADP71_29150.
* Chitobiose => N-Acetyl-D-glucosamine. Chitobiose + H2O <=> 2 N-Acetyl-D-glucosamine (R00022, EC 3.2.1.52). Catalysed by beta-N-acetylhexosaminidase: ADP71_24050.
* alpha-D-Glucose 6-phosphate <=> beta-D-Fructose 6-phosphate (R02740, EC 5.3.1.9). Catalysed by glucose-6-phosphate isomerase: ADP71_04840.
* alpha-D-Glucose 6-phosphate <=> D-Fructose 6-phosphate (R13199, EC 5.3.1.9). Catalysed by glucose-6-phosphate isomerase: ADP71_04840.
* D-Glucose 1-phosphate => dTDP-glucose. dTTP + D-Glucose 1-phosphate <=> Diphosphate + dTDP-glucose (R02328, EC 2.7.7.24). Catalysed by glucose-1-phosphate thymidylyltransferase: ADP71_03450.
* D-Mannose => D-Mannose 6-phosphate. Protein N(pi)-phospho-L-histidine + D-Mannose <=> Protein histidine + D-Mannose 6-phosphate (R02630, EC 2.7.1.191). Catalysed by mannose PTS system EIIA component: ADP71_32090.

This pathway is Amino sugar and nucleotide sugar metabolism - Vitreoscilla sp. C1.
KEGG pathway vit00520
Class: Metabolism > Glycan biosynthesis and metabolism

Modules complete in this genome
* UDP-GlcNAc biosynthesis, prokaryotes, Fru-6P => UDP-GlcNAc (M00909)
* UDP-MurNAc biosynthesis, Fru-6P => UDP-MurNAc (M00995)
* UDP-MurNAc biosynthesis, anhMurNAc => UDP-MurNAc (M00996)
